L-cysteine biosynthesis in Chitinophaga silvisoli

Class: Amino-acid biosynthesis. Proteins placed by automatic annotation (unreviewed entries).

Sub-pathway: L-cysteine from L-serine
Step 2 of 2: cysteine synthase (EC 2.5.1.47). Genes: DXN04_03635 (A0A3E1P8U0)
  O-acetyl-L-serine + hydrogen sulfide = L-cysteine + acetate [RHEA:14829]
